Hopanoid biosynthesis in Streptomyces spectabilis

Class: Secondary metabolite biosynthesis. Proteins placed by automatic annotation (unreviewed entries).

Other members. Genes: FHS40_006341 (A0A5P2XHK7), FHS40_008919 (A0A7W8B3P0), FHS40_008934 (A0A7W8B3Q4), FHS40_008932 (A0A7W8B4J6)
